tRNA modification in Herbaspirillum seropedicae SmR1

Genome GCF_000143225.1 (Betaproteobacteria); 39 of 67 orthologous groups present.

- DusA, tRNA-dihydrouridine synthase (COG0042; EC 1.3.1.91): HSERO_RS02050 (WP_013232458.1, 340 aa), HSERO_RS17905 (WP_041312159.1, 348 aa)
- MiaA, tRNA A37 N6-isopentenylltransferase MiaA (COG0324; EC 2.5.1.75): HSERO_RS04185 (WP_013232868.1, 315 aa)
- MiaB, tRNA A37 methylthiotransferase MiaB (COG0621; EC 2.8.4.3): HSERO_RS03615 (WP_013232759.1, 446 aa), HSERO_RS15005 (WP_013234949.1, 458 aa)
- TsaB, tRNA A37 threonylcarbamoyladenosine modification protein TsaB (COG1214): HSERO_RS10715 (WP_013234125.1, 239 aa)
- TsaC, tRNA A37 threonylcarbamoyladenosine synthetase subunit TsaC/SUA5/YrdC (COG0009; EC 2.7.7.87): HSERO_RS03375 (WP_013232713.1, 347 aa), HSERO_RS16410 (WP_013235224.1, 211 aa)
- TsaD, tRNA A37 threonylcarbamoyltransferase TsaD (COG0533; EC 2.3.1.234): HSERO_RS04280 (WP_013232887.1, 354 aa)
- TsaE, tRNA A37 threonylcarbamoyladenosine biosynthesis protein TsaE (COG0802): HSERO_RS04215 (WP_013232874.1, 161 aa)
- TcdA, tRNA A37 threonylcarbamoyladenosine dehydratase (COG1179): HSERO_RS06230 (WP_013233261.1, 285 aa)
- TrmB, tRNA G46 N7-methylase TrmB (COG0220; EC 2.1.1.33): HSERO_RS00330 (WP_041309931.1, 225 aa), HSERO_RS02470 (WP_041310046.1, 239 aa)
- TrmD, tRNA G37 N-methylase TrmD (COG0336; EC 2.1.1.228): HSERO_RS07585 (WP_013233525.1, 257 aa)
- MnmA, tRNA U34 2-thiouridine synthase MnmA/TrmU, contains the PP-loop ATPase domain (COG0482; EC 2.8.1.13): HSERO_RS03470 (WP_013232731.1, 368 aa)
- MnmC, tRNA U34 5-methylaminomethyl-2-thiouridine-forming methyltransferase MnmC (COG4121; EC 2.1.1.61): HSERO_RS23825 (WP_013236672.1, 625 aa)
- MnmE, tRNA U34 5-carboxymethylaminomethyl modifying GTPase MnmE/TrmE (COG0486): HSERO_RS21670 (WP_041311311.1, 466 aa)
- MnmG, tRNA U34 5-carboxymethylaminomethyl modifying enzyme MnmG/GidA (COG0445): HSERO_RS23965 (WP_013236700.1, 642 aa)
- PcnB, tRNA nucleotidyltransferase/poly(A) polymerase (COG0617; EC 2.7.7.72): HSERO_RS03145 (WP_013232666.1, 534 aa), HSERO_RS21400 (WP_013236207.1, 410 aa)
- QueA, S-adenosylmethionine:tRNA-ribosyltransferase-isomerase (queuine synthetase) (COG0809; EC 2.4.99.17): HSERO_RS06170 (WP_013233250.1, 338 aa)
- QueC, 7-cyano-7-deazaguanine synthase (queuosine biosynthesis) (COG0603; EC 6.3.4.20): HSERO_RS20880 (WP_041311265.1, 249 aa)
- QueD, 6-pyruvoyl-tetrahydropterin synthase (COG0720; EC 4.1.2.50): HSERO_RS11040 (WP_013234189.1, 148 aa)
- QueE, 7-carboxy-7-deazaguanine synthase NrdG/QueE (COG0602; EC:4.3.99.3): HSERO_RS11035 (WP_041311775.1, 211 aa)
- QueFC, NADPH-dependent 7-cyano-7-deazaguanine reductase QueF, C-terminal domain (COG0780; EC 1.7.1.13): HSERO_RS19515 (WP_013235842.1, 291 aa)
- QueG, Epoxyqueuosine reductase QueG (queuosine biosynthesis) (COG1600; EC 1.17.99.6): HSERO_RS04220 (WP_041310191.1, 381 aa)
- SelU, tRNA 2-selenouridine synthase SelU, contains rhodanese domain (COG2603; EC 2.5.1.-): HSERO_RS15815 (WP_013235101.1, 363 aa)
- SpoU, tRNA G18 (ribose-2'-O)-methylase SpoU (COG0566; EC 2.1.1.34): HSERO_RS09295 (WP_013233865.1, 245 aa), HSERO_RS10950 (WP_013234171.1, 263 aa)
- TadA, tRNA(Arg) A34 adenosine deaminase TadA (COG0590; EC 3.5.4.33): HSERO_RS11045 (WP_208857380.1, 164 aa)
- RluF, tRNA(Tyr)-35 pseudouridylate synthase RluF (COG1187): HSERO_RS07010 (WP_013233415.1, 188 aa), HSERO_RS08590 (WP_013233737.1, 240 aa), HSERO_RS10860 (WP_013234154.1, 248 aa), HSERO_RS18010 (WP_041311138.1, 675 aa)
- Tgt, Queuine/archaeosine tRNA-ribosyltransferase (COG0343; EC 2.4.2.29): HSERO_RS06175 (WP_013233251.1, 376 aa)
- TilS, tRNA(Ile)-lysidine synthase TilS/MesJ or tRNA-C32 2-thiocytidine synthase TtcA (COG0037; EC 6.3.4.19;EC 2.8.1.-): HSERO_RS09345 (WP_041310518.1, 472 aa), HSERO_RS21010 (WP_048348748.1, 391 aa), HSERO_RS22035 (WP_013236327.1, 320 aa)
- Trm4, tRNA-C34 or C48 C5-methylase Trm4/Trm9 (COG0144; EC:2.1.1.229;EC 2.1.1.-): HSERO_RS00355 (WP_041309933.1, 439 aa), HSERO_RS05915 (WP_013233206.1, 419 aa)
- Trm7, tRNA-C32/G34 (ribose-2'-O)-methylase Trm7 (COG0293; EC 2.1.1.205): HSERO_RS06940 (WP_013233403.1, 215 aa)
- TrmA, tRNA/tmRNA/rRNA uracil-C5-methylase, TrmA/RlmC/RlmD family (COG2265; EC 2.1.1.35;EC 2.1.1.189;EC 2.1.1.190): HSERO_RS14825 (WP_013234918.1, 453 aa)
- TrmJ, tRNA-C32,U32 (ribose-2'-O)-methylase TrmJ or a related methyltransferase (COG0565; EC 2.1.1.200): HSERO_RS08585 (WP_013233736.1, 275 aa)
- CmoB, tRNA-U34 carboxymethyltransferase CmoB (COG0500; EC 2.5.1.-): HSERO_RS18965 (WP_013235737.1, 219 aa)
- CmoM, tRNA-U34 5-carboxymethoxyuridine methylase CmoM (COG2227; EC:2.1.1.-): HSERO_RS02825 (WP_013232601.1, 190 aa), HSERO_RS02880 (WP_232284894.1, 210 aa), HSERO_RS18450 (WP_013235637.1, 241 aa), HSERO_RS24195 (WP_013236340.1, 356 aa)
- TapT, tRNA-U47 aminocarboxypropyltransferase TapT (COG1187; EC:2.5.1.25): HSERO_RS07010 (WP_013233415.1, 188 aa), HSERO_RS08590 (WP_013233737.1, 240 aa), HSERO_RS10860 (WP_013234154.1, 248 aa), HSERO_RS18010 (WP_041311138.1, 675 aa)
- TrmL, tRNA(Leu) C34 or U34 (ribose-2'-O)-methylase TrmL, contains SPOUT domain (COG0219; EC 2.1.1.207): HSERO_RS20815 (WP_013236092.1, 160 aa)
- TrmN6, tRNA1(Val) A37 N6-methylase TrmN6 (COG4123; EC 2.1.1.223): HSERO_RS22850 (WP_013236492.1, 386 aa)
- Trm14, tRNA-G6 N2-methylase Trm14 (COG0116; EC 2.1.1.256): HSERO_RS02950 (WP_013232626.1, 418 aa)
- TruA, tRNA-U38,U39,U40 pseudouridine synthase TruA (COG0101; EC 5.4.99.12): HSERO_RS16485 (WP_013235239.1, 300 aa)
- TruB, tRNA-U55 pseudouridine synthase TruB (COG0130; EC 5.4.99.25): HSERO_RS17985 (WP_041311135.1, 334 aa)
Not found in this genome: MiaE (COG4445), Bud32 (COG3642), Pcc1 (COG2892), Trm11 (COG1041), CCA1 (COG1746), Cgi121 (COG1617), Gcd14 (COG2519), Pus10 (COG1258), SEN2 (COG1676), Tan1 (COG1818), Thg1 (COG4021), TiaS (COG1571), TmcA (COG1444), TmcAL (COG1323), Trl1 (COG5324), Trm5 (COG2520), TrmFO (COG1206), Dcm (COG0270), TrmK (COG2384), TrmO (COG1720), TrmR (COG4122), TrmY (COG1901), Trm1 (COG1867), Trm10 (COG2419), TruD (COG0585), Tyw1 (COG0731), Tyw3 (COG1590),  (COG2117)
